EMBL GEMs Sulfurimonas autotrophica DSM 16294, a genome-scale metabolic model of Sulfurimonas autotrophica DSM 16294: subsystems with one or two reactions
The model file names no subsystems; reactions are grouped by the subsystem or pathway that their identifiers have in BiGG, VMH, KEGG or MetaCyc, so a group may be only a fragment of its pathway.

PHAs Metabolism
1. 3 Hydroxyacyl ACPCoA Transacylase
   (R)-3-Hydroxydecanoyl-[acyl-carrier protein] + CoA <=> Acyl carrier protein + (R)-Hydroxydecanoyl-CoA  (cytosol)
2. 3R  3 Hydroxyacyl CoANADP oxidoreductase, EC 1.1.1.36
   3-Oxodecanoyl-CoA + H+ + NADPH <=> NADP+ + (R)-Hydroxydecanoyl-CoA  (cytosol)

Urea cycle and metabolism of amino groups
1. 4-Aminobutyraldehyde:NAD+ oxidoreductase, EC 1.2.1.3
   4-Aminobutanal + H2O + NADP+ => 4-Aminobutanoate + 2 H+ + NADPH  (cytosol)
   Genes: WP_083778306.1

Aminosugars metabolism
1. Phosphoacetylglucosamine mutase, EC 5.4.2.3
   N-Acetyl-D-glucosamine 6-phosphate <=> N-Acetyl-D-glucosamine 1-phosphate  (cytosol)

Propanoate metabolism
1. Acetyl-CoA synthase (propionate), EC 6.2.1.17
   ATP + CoA + Propionate (n-C3:0) => AMP + Propanoyl-CoA + Diphosphate  (cytosol)
   Genes: WP_013326361.1

Thiamine metabolism
1. 4 amino 5 hydroxymethyl 2 methylpyrimidine synthetase
   5-amino-1-(5-phospho-D-ribosyl)imidazole + 2 H+ => 4-Amino-5-hydroxymethyl-2-methylpyrimidine + Glycolaldehyde + Phosphate  (cytosol)
   Genes: WP_013327324.1

IMP Biosynthesis
1. Phosphoribosylaminoimidazole carboxylase, EC 4.1.1.21
   5-amino-1-(5-phospho-D-ribosyl)imidazole + CO2 <=> 5-amino-1-(5-phospho-D-ribosyl)imidazole-4-carboxylate + H+  (cytosol)
   Genes: WP_013327605.1

Glycerolipid metabolism
1. Alcohol dehydrogenase  glycerol  NADP, EC 1.1.1.72
   D-Glyceraldehyde + H+ + NADPH => Glycerol + NADP+  (cytosol)
   Genes: WP_013327152.1
2. D-Glyceraldehyde dehydrogenase, EC 1.2.1.3
   D-Glyceraldehyde + H2O + NAD+ => (R)-Glycerate + 2 H+ + NADH  (cytosol)
   Genes: WP_013327701.1 or WP_083778306.1

Redox Metabolism
1. Aldehyde dehydrogenase  formaldehyde  NAD, EC 1.2.1.46
   Formaldehyde + H2O + NAD+ => Formate + 2 H+ + NADH  (cytosol)
   Genes: WP_013327701.1

Carbohydrates and related molecules
1. Aldehyde dehydrogenase  propanal  NAD
   H2O + NAD+ + Propanal => 2 H+ + NADH + Propionate (n-C3:0)  (cytosol)
   Genes: WP_013327701.1

Methylglyoxal Metabolism
1. Methylglyoxal synthase, EC 4.2.3.3
   Dihydroxyacetone phosphate => Methylglyoxal + Phosphate  (cytosol)
   Genes: none (spontaneous)
2. Aldose reductase (methylglyoxal), EC 1.1.1.-
   H+ + Methylglyoxal + NADPH => Acetol + NADP+  (cytosol)
   Genes: WP_013326099.1

Phenylalanine, tyrosine and tryptophan biosynthesis
1. Anthranilate synthase 2, EC 4.1.3.27
   Chorismate + Ammonium => Anthranilate + H+ + H2O + Pyruvate  (cytosol)
   Genes: WP_013327207.1 and WP_013327380.1

Respiratory chain
1. BC10 new
   2 H+ [cytosol] + 2 Ferricytochrome c-553 [cytosol] + Menaquinol 6 [cytosol] => 4 H+ [extracellular space] + Menaquinone 6 [cytosol] + 2 Ferrocytochrome c-553 [cytosol]
   Genes: WP_013327723.1 and WP_013327724.1 and WP_083778326.1 and WP_083778330.1
2. LDH D1
   D-Lactate + Menaquinone 6 => Pyruvate + Menaquinol 6  (cytosol)

Fatty acid synthesis
1. C180SN
   Acetoacetyl-ACP + 23 H+ + 7 Malonyl-[acyl-carrier protein] + 16 NADPH => 7 Acyl carrier protein + 7 CO2 + 8 H2O + 16 NADP+ + Octadecanoyl-ACP (n-C18:0ACP)  (cytosol)
   Genes: WP_013326339.1 and WP_013326371.1 and WP_013326373.1 and WP_013327274.1
2. KAS HP2
   2 H+ + Malonyl-[acyl-carrier protein] + NADPH + Palmitoyl-ACP (n-C16:0ACP) => (R)-3-Hydroxyoctadecanoyl-[acyl-carrier protein] + Acyl carrier protein + CO2 + NADP+  (cytosol)
   Genes: WP_013326339.1 and WP_013326371.1 and WP_013326373.1 and WP_013327274.1

ROS Detoxification
1. CCP, EC 1.11.1.5
   2 H+ + Hydrogen peroxide + 2 Ferrocytochrome c-553 => 2 H2O + 2 Ferricytochrome c-553  (cytosol)
   Genes: WP_013326771.1

Glycerolipid Synthesis
1. CDAPPA HP, EC 3.6.1.26
   H2O + CDP-Diacylglycerol Hp specific => CMP + 2 H+ + Phosphatidic acid Hp specific  (cytosol)
2. DASYN HP, EC 2.7.7.41
   CTP + H+ + Phosphatidic acid Hp specific <=> Diphosphate + CDP-Diacylglycerol Hp specific  (cytosol)
   Genes: WP_083778288.1

Nucleotide Metabolism
1. CMP deaminase, EC 3.5.4.12
   CMP + H+ + H2O => Ammonium + UMP  (cytosol)
   Genes: WP_013327825.1
2. CTP synthase  NH3, EC 6.3.4.2
   ATP + Ammonium + UTP => ADP + CTP + 2 H+ + Phosphate  (cytosol)
   Genes: WP_013327937.1

Glycine, serine and threonine metabolism
1. L-cysteine, EC 4.2.1.22
   Hydrogen sulfide + L-Serine => L-Cysteine + H2O  (cytosol)

Membrane bioenergetics
1. Menauinol oxidase  72 protons
   4 H+ [cytosol] + 0.5 O2 [cytosol] + Menaquinol 7 [cytosol] => H2O [cytosol] + 4 H+ [extracellular space] + Menaquinone 7 [cytosol]
2. NADH dehydrogenase  Menaquinone 7  no proton
   H+ + NADH + Menaquinone 7 => NAD+ + Menaquinol 7  (cytosol)
   Genes: WP_013326206.1

Pyrimidine metabolism
1. DCMP deaminase, EC 3.5.4.12
   DCMP + H+ + H2O <=> DUMP + Ammonium  (cytosol)
   Genes: WP_013327825.1
2. ITP:cytidine 5'-phosphotransferase, EC 2.7.1.48
   Cytidine + ITP => CMP + H+ + IDP  (cytosol)

UTP/CTP de novo Synthesis
1. DHORD3, EC 1.3.3.1
   (S)-Dihydroorotate + Menaquinone 6 <=> Orotate + Menaquinol 6  (cytosol)
   Genes: WP_013326737.1

Fructose and mannose metabolism
1. D Fructose 1 phosphate D glyceraldehyde 3 phosphate lyase, EC 4.1.2.13
   D-Fructose 1-phosphate <=> Dihydroxyacetone phosphate + D-Glyceraldehyde  (cytosol)
   Genes: WP_013326268.1
2. Mannose 1 phosphate guanylyltransferase, EC 2.7.7.13
   GTP + H+ + D-Mannose 1-phosphate => GDP-D-mannose + Diphosphate  (cytosol)
   Genes: WP_013326277.1 or WP_013327819.1

Wood Ljungadhl Pathway
1. Formate Dehydrogenase(Ferredoxin dependent)
   CO2 + H+ + Ferredoxin (reduced form 4:2) => Formate + Ferredoxin (oxidized form 4:2)  (cytosol)
   Genes: WP_013327705.1
2. 5,10-methylenetetrahydrofolate reductase (Ferredoxin) Electron bifurcating
   H+ + 5,10-Methylenetetrahydrofolate + 2 NADH + Ferredoxin (oxidized form 4:2) <=> 5-Methyltetrahydrofolate + 2 NAD+ + Ferredoxin (reduced form 4:2)  (cytosol)

Central Metabolism
1. Fumarate reductase / succinate dehydrogenase (irreversible) (periplasmic, membrane potential dissipating)
   Menaquinone 8 [cytosol] + Succinate [cytosol] + 2 H+ [periplasm] => Fumarate [cytosol] + 2 H+ [cytosol] + Menaquinol 8 [cytosol]
   Genes: WP_013327057.1 and WP_013327058.1 and WP_013327059.1

Galactose metabolism
1. Galactose 1 phosphate uridylyltransferase, EC 2.7.7.64
   Alpha-D-Galactose 1-phosphate + H+ + UTP <=> Diphosphate + UDPgalactose  (cytosol)
   Genes: WP_013326280.1

Putative Transporters
1. 4-aminobutyrate/glutamate antiport
   4-Aminobutanoate [cytosol] + L-Glutamate [extracellular space] <=> L-Glutamate [cytosol] + 4-Aminobutanoate [extracellular space]

Glyoxylate and dicarboxylate metabolism
1. Glycolate oxidase, EC 1.1.3.15
   Glycolate + O2 => Glyoxylate + Hydrogen peroxide  (cytosol)
   Genes: WP_013326143.1
2. Glyoxylate oxidase
   Glyoxylate + H2O + NAD+ => 2 H+ + NADH + Oxalate  (cytosol)
   Genes: WP_013327701.1 or WP_083778306.1

Glyoxylate Metabolism
1. Glycerate kinase, EC 2.7.1.31
   ATP + (R)-Glycerate => 3-Phospho-D-glycerate + ADP + H+  (cytosol)

Butanoate metabolism
1. HCO3 equilibration reaction, EC 4.2.1.1
   CO2 + H2O <=> H+ + Bicarbonate  (cytosol)
   Genes: WP_013327242.1 (can also be spontaneous)

Polyprenyl Metabolism
1. 2C-methyl-D-erythritol 2,4 cyclodiphosphate dehydratase
   2-C-methyl-D-erythritol 2,4-cyclodiphosphate + H+ => 1-hydroxy-2-methyl-2-(E)-butenyl 4-diphosphate + H2O  (cytosol)
   Genes: WP_013326147.1

1 2 Propanediol Catabolism
1. Methylmalonate-semialdehyde dehydrogenase (propanol), EC 1.2.1.87
   CoA + NAD+ + Propanal <=> H+ + NADH + Propanoyl-CoA  (cytosol)

Other
1. Ammomnium proton dissociation
   H+ + Ammonia <=> Ammonium  (cytosol)
   Genes: none (spontaneous)

Biomass and maintenance functions
1. Nucleoside-triphosphatase (ATP), EC 3.6.4.9
   ATP + H2O => ADP + H+ + Phosphate  (cytosol)
   Genes: WP_013327411.1 or WP_013327528.1
2. ATP maintenance requirement, EC 3.6.1.15, 3.6.1.3, 3.6.1.5
   ATP + H2O => ADP + H+ + Phosphate  (cytosol)
   Genes: none (spontaneous)

Nitrite metabolism
1. NTRARz
   Nitrate + Reduced thioredoxin => H2O + Nitrite + Oxidized thioredoxin  (cytosol)
   Genes: WP_013326235.1

TCA cycle
1. Pyruvate carboxylase, EC 6.4.1.1
   ATP + Bicarbonate + Pyruvate => ADP + H+ + Oxaloacetate + Phosphate  (cytosol)
   Genes: WP_013327202.1 or (WP_013327175.1 and WP_013327202.1)
2. Pyruvate dehydrogenase (dihydrolipoamide dehydrogenase) reversible, EC 1.8.1.4
   NAD+ + Dihydrolipoamide => H+ + NADH + Lipoamide  (cytosol)
   Genes: WP_013326291.1 or WP_013326359.1

Glycolysis
1. PDH2
   CoA + FMN + H+ + Pyruvate => Acetyl-CoA + CO2 + Reduced FMN  (cytosol)
   Genes: WP_013327735.1 and WP_013327736.1 and WP_013327737.1 and WP_013327738.1

Gluconeogenesis
1. Pyruvate dehydrogenase (lipoamide), EC 1.2.4.1
   H+ + Pyruvate + Lipoamide => CO2 + S-Acetyldihydrolipoamide  (cytosol)
   Genes: WP_013326363.1
2. Pyruvate dehydrogenase (dihydrolipoamide) reversible, EC 2.3.1.12
   CoA + S-Acetyldihydrolipoamide <=> Acetyl-CoA + Dihydrolipoamide  (cytosol)

Respiration
1. Polyphosphate kinase
   ATP + Diphosphate => ADP + Inorganic triphosphate  (cytosol)
   Genes: WP_013326386.1 or WP_013326775.1
2. Polyphosphate kinase
   ATP + Phosphate => ADP + Diphosphate  (cytosol)
   Genes: WP_013326775.1

Nucleotides and nucleic acids
1. Phosphoribosylformylglycinamidine synthase, EC 6.3.5.3
   ATP + N2-Formyl-N1-(5-phospho-D-ribosyl)glycinamide + L-Glutamine + H2O => ADP + 2-(Formamido)-N1-(5-phospho-D-ribosyl)acetamidine + L-Glutamate + 2 H+ + Phosphate  (cytosol)
   Genes: WP_013327399.1 and WP_013327430.1 and WP_013327431.1
2. Phosphoribosylaminoimidazole synthetase, EC 6.3.3.1
   ATP + 2-(Formamido)-N1-(5-phospho-D-ribosyl)acetamidine => ADP + 5-amino-1-(5-phospho-D-ribosyl)imidazole + H+ + Phosphate  (cytosol)
   Genes: WP_013327923.1

Calvin cycle/Pentose phosphate pathway
1. Phosphoribulokinase, EC 2.7.1.19
   ATP + D-Ribulose 5-phosphate => ADP + H+ + D-Ribulose 1,5-bisphosphate  (cytosol)

Raffinose Metabolism
1. Raffinose hydrolyzing enzyme, EC 3.2.1.26
   H2O + Raffinose => D-Fructose + Melibiose  (cytosol)
   Genes: WP_013325861.1

Carbon fixation
1. Ribulose-bisphosphate carboxylase, EC 4.1.1.39
   O2 + D-Ribulose 1,5-bisphosphate => 2-Phosphoglycolate + 3-Phospho-D-glycerate + 2 H+  (cytosol)

Pentose and glucuronate interconversions
1. RBK Dr, EC 2.7.1.16, 2.7.1.47
   ATP + D-Ribulose => ADP + H+ + D-Ribulose 5-phosphate  (cytosol)

Oxidoreduction of electron transfer metabolites
1. Succinyl-coA reductase (NADPH), EC 1.2.1.76
   H+ + NADPH + Succinyl-CoA <=> CoA + NADP+ + Succinic semialdehyde  (cytosol)
   Genes: WP_013327701.1

Photosynthesis
1. Succinate dehydrogenase (periplasm)
   Succinate [cytosol] + Plastoquinone [periplasm] => Fumarate [cytosol] + Plastoquinol [periplasm]
   Genes: WP_013327057.1 and WP_013327058.1

SUC transport
1. Sucrose transport in via ABC transport
   ATP [cytosol] + H2O [cytosol] + Sucrose [extracellular space] => ADP [cytosol] + H+ [cytosol] + Phosphate [cytosol] + Sucrose [cytosol]

Cofactor and Prosthetic Group Metabolism
1. Hydrogen peroxide reductase (thioredoxin), EC 1.11.1.16
   Hydrogen peroxide + Reduced thioredoxin => 2 H2O + Oxidized thioredoxin  (cytosol)
   Genes: WP_013326199.1 and WP_013327958.1

Nucleotide interconversion
1. TMDSf, EC 2.1.1.45
   DUMP + Reduced FMN + 5,10-Methylenetetrahydrofolate => DTMP + FMN + 5,6,7,8-Tetrahydrofolate  (cytosol)
   Genes: WP_013325817.1

Tryptophan metabolism
1. Tryptophan transaminase, EC 2.6.1.27
   2-Oxoglutarate + L-Tryptophan <=> L-Glutamate + Indolepyruvate  (cytosol)
   Genes: WP_013326342.1

Aminosugar metabolism
1. UDP-N-acetyl-D-glucosamine 2-epimerase (Hydrolysis), EC 5.1.3.7
   H2O + UDP-N-acetyl-D-glucosamine => N-Acetyl-D-mannosamine + H+ + UDP  (cytosol)
   Genes: WP_013327291.1